CTP biosynthesis via de novo pathway in Jiangella mangrovi

Class: Pyrimidine metabolism. Proteins placed by automatic annotation (unreviewed entries).

Sub-pathway: UDP from UMP (UMPK route)
Step 1 of 1: UMP kinase (EC 2.7.4.22). Genes: pyrH (HD601_004498, A0A7W9GUB7)
  UMP + ATP = UDP + ADP [RHEA:24400]

Sub-pathway: CTP from UDP
Step 2 of 2: CTP synthase (glutamine hydrolyzing) (EC 6.3.4.2). Genes: pyrG (HD601_005973, A0A7W9LPG7)
  UTP + L-glutamine + ATP + H2O = CTP + L-glutamate + ADP + phosphate + 2 H(+) [RHEA:26426]
  UTP + NH4(+) + ATP = CTP + ADP + phosphate + 2 H(+) [RHEA:16597]
  L-glutamine + H2O = L-glutamate + NH4(+) [RHEA:15889]
